7,8-dihydroneopterin triphosphate biosynthesis in Ictidomys tridecemlineatus

Class: Cofactor biosynthesis. Proteins placed by automatic annotation (unreviewed entries).

Sub-pathway: 7,8-dihydroneopterin triphosphate from GTP
Step 1 of 1: GTP cyclohydrolase I (EC 3.5.4.16). Genes: ENSSTOG00000021091.2 (I3N2A9), Gch1 (I3NFM9)
  GTP + H2O = 7,8-dihydroneopterin 3'-triphosphate + formate + H(+) [RHEA:17473]
